1,4-dihydroxy-2-naphthoate biosynthesis in Vibrio alginolyticus NBRC 15630 = ATCC 17749

Class: Quinol/quinone metabolism. Proteins placed by automatic annotation (unreviewed entries).

Sub-pathway: 1,4-dihydroxy-2-naphthoate from chorismate
Step 1 of 7: isochorismate synthase (EC 5.4.4.2). Genes: menF (N646_0001, A0A2I3BXQ0)
  chorismate = isochorismate [RHEA:18985]
Step 2 of 7: 2-succinyl-5-enolpyruvyl-6-hydroxy-3-cyclohexene-1-carboxylic-acid synthase (EC 2.2.1.9). Genes: menD (N646_0002, A0A2I3BXN6)
  isochorismate + 2-oxoglutarate + H(+) = 5-enolpyruvoyl-6-hydroxy-2-succinyl-cyclohex-3-ene-1-carboxylate + CO2 [RHEA:25593]
Step 4 of 7: o-succinylbenzoate synthase (EC 4.2.1.113). Genes: menC (N646_0006, A0A2I3BXP7)
  (1R,6R)-6-hydroxy-2-succinyl-cyclohexa-2,4-diene-1-carboxylate = 2-succinylbenzoate + H2O [RHEA:10196]
Step 6 of 7: 1,4-dihydroxy-2-naphthoyl-CoA synthase (EC 4.1.3.36). Genes: menB (N646_0005, A0A2I3BXP4)
  2-succinylbenzoyl-CoA + H(+) = 1,4-dihydroxy-2-naphthoyl-CoA + H2O [RHEA:26562]
